DNA replication in Paenibacillus herberti

Class: Genetic information processing. Proteins placed by automatic annotation (unreviewed entries).

Member: ribonucleoside-diphosphate reductase (EC 1.17.4.1). Genes: CGZ75_23925 (A0A229NTM1), nrdF (CGZ75_23920, A0A229NTQ1)
  a 2'-deoxyribonucleoside 5'-diphosphate + [thioredoxin]-disulfide + H2O = a ribonucleoside 5'-diphosphate + [thioredoxin]-dithiol [RHEA:23252]
